Sulfur metabolism in Sphingomonas hominis
Subsystem of 2741495.3 (emmamglass/ProbioticsAndWomensHealth), a genome-scale metabolic model of Sphingomonas hominis. It holds 7 reactions and 12 genes.
The model file names no subsystems; reactions are grouped by the subsystem or pathway that their identifiers have in BiGG, VMH, KEGG or MetaCyc, so a group may be only a fragment of its pathway.
The model names genes by KEGG entries, such as chq:AQ619_06905. These are probably homologs, not this organism's own genes.

1. alkanesulfonate, reduced-FMN:oxygen oxidoreductase, EC 1.14.14.5
   Alkanesulfonate + FMNH2 + O2 ⇌ FMN + Sulfite + RCHO + H2O  (cytosol)
   Genes: chq:AQ619_06905 or arh:AHiyo8_35660 or sphf:DM480_08225 or ava:Ava_2443

2. thiosulfate:cyanide sulfurtranserase, EC 2.8.1.1
   HCN + H2S2O3 ⇌ Thiocyanate + H+ + Sulfite  (cytosol)
   Genes: meso:BSQ44_18390 or avi:Avi_1877 or sphq:BWQ93_18025

3. Sulfite:ferricytochrome-c oxidoreductase, EC 1.8.2.1
   H2O + Sulfite + 2 Cytochrome c3+ ⇌ Sulfate + 3 H+ + 2 Cytochrome c2+  (cytosol)
   Genes: cuu:BKK79_21915

4. Phosphoadenylyl-Sulfate Reductase (Thioredoxin), EC 1.8.4.8
   3-phosphoadenylylsulfate + trdrd ⇌ Adenosine 3-5-bisphosphate + H+ + Sulfite + trdox  (cytosol)
   Genes: mmyr:MXMO3_01509 or snj:A7E77_01630

5. Sulfite oxidase, EC 1.8.3.1
   H2O + O2 + Sulfite → H2O2 + Sulfate + H+  (cytosol)
   Genes: sauo:BV401_30215

6. 3'-Phospho-5'-Adenylyl Sulfate 3'-Phosphohydrolase, EC 3.1.3.7
   H2O + 3-phosphoadenylylsulfate → Phosphate + APS  (cytosol)
   Genes: smag:AN936_08620

7. L-Homocysteine Hydrogen-Sulfide-Lyase (Deaminating; 2-Oxobutanoate-Forming), EC 4.4.1.2
   H2O + Homocysteine → NH3 + H+ + 2-Oxobutyrate + H2S  (cytosol)

Genes: chq:AQ619_06905, arh:AHiyo8_35660, sphf:DM480_08225, ava:Ava_2443, meso:BSQ44_18390, avi:Avi_1877, sphq:BWQ93_18025, cuu:BKK79_21915, smag:AN936_08620, mmyr:MXMO3_01509, snj:A7E77_01630, sauo:BV401_30215